Organism: Mus musculus
Source: Rat Genome Database disease ontology annotations
Evidence codes: ISO sequence orthology

Genes annotated directly (4):
- Trp53 (transformation related protein 53): ISO from CTD PMID:17300232
- Esr2 (estrogen receptor 2 (beta)): ISO PMID:18076706
- Cdkn2a (cyclin dependent kinase inhibitor 2A): ISO from CTD PMID:17300232
- Esr1 (estrogen receptor 1 (alpha)): ISO PMID:18076706

Disease: Vulvar Lichen Sclerosus
Atrophy and shriveling of the SKIN of the VULVA that is characterized by the whitish LICHEN SCLEROSUS appearance, inflammation, and PRURITUS.
Identifier: DOID:9000555
Synonyms: Kraurosis Vulvae; Lichen Sclerosus of Vulva; Vulva Lichen Sclerosus
Parent terms: is a vulvar disease
